MapMan bin: RNA processing > RNA modification > tRNA methylation
Species: Petunia axillaris
Database: MapMan bin assignment (PLAZA 5.0)
Identifier: 16.5.7
Parent bin: RNA processing > RNA modification
Child terms with annotated genes: RNA processing > RNA modification > tRNA methylation > TRM6-TRM61 tRNA adenosine-methyltransferase complex (2); RNA processing > RNA modification > tRNA methylation > tRNA guanosine-methyltransferase (TRM5) (2); RNA processing > RNA modification > tRNA methylation > tRNA guanosine-methyltransferase (TRM10) (1); RNA processing > RNA modification > tRNA methylation > tRNA adenosine-methyltransferase (TRM13) (1); RNA processing > RNA modification > tRNA methylation > tRNA cytidine-methyltransferase (TRM140) (2); RNA processing > RNA modification > tRNA methylation > TRM7-TRM732/TRM734 tRNA cytidine/guanosine-methyltransferase complex (2); RNA processing > RNA modification > tRNA methylation > TRM8-TRM82 tRNA guanosine-methyltransferase complex (2); RNA processing > RNA modification > tRNA methylation > TRM9-TRM112 tRNA uridine-methyltransferase complex (2); RNA processing > RNA modification > tRNA methylation > TRM11-TRM112 tRNA guanosine-methyltransferase complex (2); RNA processing > RNA modification > tRNA methylation > tRNA guanosine-methyltransferase (TRM1) (2); RNA processing > RNA modification > tRNA methylation > tRNA uridine-methyltransferase (TRM2) (2); RNA processing > RNA modification > tRNA methylation > tRNA guanosine-methyltransferase (TRM3) (1); RNA processing > RNA modification > tRNA methylation > tRNA cytidine-methyltransferase (TRM4) (2)

RNA processing > RNA modification > tRNA methylation > TRM6-TRM61 tRNA adenosine-methyltransferase complex (2):
Peaxi162Scf00129g01325, Peaxi162Scf00438g00629

RNA processing > RNA modification > tRNA methylation > tRNA guanosine-methyltransferase (TRM5) (2):
Peaxi162Scf00560g00619, Peaxi162Scf00000g00783

RNA processing > RNA modification > tRNA methylation > tRNA guanosine-methyltransferase (TRM10) (1):
Peaxi162Scf00827g00517

RNA processing > RNA modification > tRNA methylation > tRNA adenosine-methyltransferase (TRM13) (1):
Peaxi162Scf00919g00047

RNA processing > RNA modification > tRNA methylation > tRNA cytidine-methyltransferase (TRM140) (2):
Peaxi162Scf00038g01742, Peaxi162Scf00070g00315

RNA processing > RNA modification > tRNA methylation > TRM7-TRM732/TRM734 tRNA cytidine/guanosine-methyltransferase complex (2):
Peaxi162Scf00141g00514, Peaxi162Scf00451g00821

RNA processing > RNA modification > tRNA methylation > TRM8-TRM82 tRNA guanosine-methyltransferase complex (2):
Peaxi162Scf00149g00014, Peaxi162Scf00572g00217

RNA processing > RNA modification > tRNA methylation > TRM9-TRM112 tRNA uridine-methyltransferase complex (2):
Peaxi162Scf00041g00179, Peaxi162Scf00756g00436

RNA processing > RNA modification > tRNA methylation > TRM11-TRM112 tRNA guanosine-methyltransferase complex (2):
Peaxi162Scf00003g03739, Peaxi162Scf00041g00179

RNA processing > RNA modification > tRNA methylation > tRNA guanosine-methyltransferase (TRM1) (2):
Peaxi162Scf00166g00210, Peaxi162Scf01619g00009

RNA processing > RNA modification > tRNA methylation > tRNA uridine-methyltransferase (TRM2) (2):
Peaxi162Scf00038g01234, Peaxi162Scf00270g00915

RNA processing > RNA modification > tRNA methylation > tRNA guanosine-methyltransferase (TRM3) (1):
Peaxi162Scf00301g00417

RNA processing > RNA modification > tRNA methylation > tRNA cytidine-methyltransferase (TRM4) (2):
Peaxi162Scf00044g00112, Peaxi162Scf00381g00061
